One subsystem of AGORA2 Moraxella canis CCUG 8415A 8415T1, a genome-scale metabolic model of Moraxella canis CCUG 8415A 8415T1, version 2.01: 12 reactions and 12 genes.
Reactions are grouped by the subsystem they have in other AGORA2 strains.

reaction | equation | compartment | EC | gene rule | PMID
3-deoxy-D-arabino-heptulosonate 7-phosphate synthetase | D-Erythrose 4-phosphate + H2O + Phosphoenolpyruvate → 2-Dehydro-3-deoxy-D-arabino-heptonate 7-phosphate + phosphate | cytoplasm | 4.1.2.15 | unknown gene and B0180_RS03800 and unknown gene | -
3-dehydroquinate synthase | 2-Dehydro-3-deoxy-D-arabino-heptonate 7-phosphate → 3-Dehydroquinate + phosphate | cytoplasm | 4.2.3.4 | B0180_RS02420 | -
3-dehydroquinate dehydratase, irreversible | 3-Dehydroquinate → 3-Dehydroshikimate + H2O | cytoplasm | 4.2.1.10 | B0180_RS09795 | -
shikimate dehydrogenase | 3-Dehydroshikimate + H+ + NADPH ⇌ NADP+ + Shikimate | cytoplasm | 1.1.1.25 | B0180_RS02185 | -
shikimate kinase | ATP + Shikimate → ADP + H+ + Shikimate 5-phosphate | cytoplasm | 2.7.1.71 | B0180_RS02415 | -
3-phosphoshikimate 1-carboxyvinyltransferase | Phosphoenolpyruvate + Shikimate 5-phosphate ⇌ 5-O-(1-Carboxyvinyl)-3-phosphoshikimate + phosphate | cytoplasm | 2.5.1.19 | B0180_RS06830 | -
chorismate synthase | 5-O-(1-Carboxyvinyl)-3-phosphoshikimate → chorismate + phosphate | cytoplasm | 4.2.3.5 | B0180_RS03830 | -
L-Phenylalanine,tetrahydrobiopterin:oxygen oxidoreductase | O2 + L-phenylalanine + 5,6,7,8-tetrahydrobiopterin → 6,7-dihydrobiopterin + H2O + L-tyrosine | cytoplasm | 1.14.16.1 | B0180_RS00325 | -
Phenylalanine Transaminase | 2-Oxoglutarate + L-phenylalanine ⇌ L-glutamate + keto-phenylpyruvate | cytoplasm | 2.6.1.1, 2.6.1.42, 2.6.1.5, 2.6.1.57, 2.6.1.58, 2.6.1.9 | (unknown gene and B0180_RS05785) or B0180_RS05250 | -
Phenylpyruvate:Oxygen Oxidoreductase (Hydroxylating, Decarboxylating) | O2 + keto-phenylpyruvate → 2-Hydroxyphenylacetate + CO2 | cytoplasm | 1.13.11.27 | B0180_RS07325 | -
L-Phenylalanine, Tetrahydrobiopterin:Oxygen Oxidoreductase (4-Hydroxylating) | O2 + L-phenylalanine + 5,6,7,8-tetrahydrobiopterin → 4a-hydroxytetrahydrobiopterin + L-tyrosine | cytoplasm | - | B0180_RS00325 | -
prephenate dehydratase | H+ + Prephenate → CO2 + H2O + keto-phenylpyruvate | cytoplasm | 4.2.1.51 | B0180_RS06825 | -

Subsystem: Phenylalanine metabolism